EMBL GEMs Ileibacterium valens NYU BL A3: Lipopolysaccharide Biosynthesis / Recycling
Organism: Ileibacterium valens NYU BL A3
4 reactions.
The model file names no subsystems; reactions are grouped by the subsystem or pathway that their identifiers have in BiGG, VMH, KEGG or MetaCyc, so a group may be only a fragment of its pathway.

1. Galactosyltransferase LPS O antigen biosynthesis
   Undecaprenyl phosphate + UDPgalactose → UMP + Undecaprenyl-diphosphate-galactose  (cytosol)

2. Rhamnosyl transferase LPS O antigen biosynthesis
   DTDP-L-rhamnose + Undecaprenyl-diphosphate-galactose → DTDP + H+ + Undecaprenyl-diphosphate-galactose-rhamnose  (cytosol)

3. Mannosyl transferase LPS O antigen biosynthesis
   GDP-D-mannose + Undecaprenyl-diphosphate-galactose-rhamnose → GDP + H+ + Undecaprenyl-diphosphate-galactose-rhamnose-mannose  (cytosol)

4. Abequosyl transferase LPS O antigen biosynthesis
   Undecaprenyl-diphosphate-galactose-rhamnose-mannose + CDP-abequose → CDP + H+ + Undecaprenyl diphosphate galactose-rhamnose-mannose-abequose  (cytosol)